A KEGG organism pathway
Organism: Fuscovulum ytuae (Prokaryotes > Bacteria > Alphaproteobacteria > Fuscovulum)
Genes are placed on KEGG's reference pathway by orthology. The organism may not use every step.
Only part of this genome's gene assignments is listed here.

## Reaction sequence 1 (genes listed for only part of it)
(1) Pyruvate => (R)-2-Methylmalate. Reaction R07399.
(2) (R)-2-Methylmalate <=> 2-Methylmaleate. (R)-2-Methylmalate <=> 2-Methylmaleate + H2O (R03896, EC 4.2.1.35). Catalysed by 3-isopropylmalate/(R)-2-methylmalate dehydratase large subunit: leuC (QF092_10840); 3-isopropylmalate/(R)-2-methylmalate dehydratase small subunit: leuD (QF092_10845).
(3) 2-Methylmaleate <=> D-erythro-3-Methylmalate. 2-Methylmaleate + H2O <=> D-erythro-3-Methylmalate (R03898, EC 4.2.1.35). Catalysed by 3-isopropylmalate/(R)-2-methylmalate dehydratase large subunit: leuC; 3-isopropylmalate/(R)-2-methylmalate dehydratase small subunit: leuD.
(4) D-erythro-3-Methylmalate <=> 2-Oxobutanoate. 2-Oxobutanoate + CO2 + NADH + H+ <=> D-erythro-3-Methylmalate + NAD+ (R00994, EC 1.1.1.85). Catalysed by 3-isopropylmalate dehydrogenase: leuB (QF092_10860).

## Further reactions
- Pyruvate => Parapyruvate. Parapyruvate <=> 2 Pyruvate (R00008, EC 4.1.3.17). Catalysed by 4-hydroxy-4-methyl-2-oxoglutarate aldolase: QF092_07160.
- Pyruvate => (S)-2-Acetolactate. (S)-2-Acetolactate + CO2 <=> 2 Pyruvate (R00226, EC 2.2.1.6). Catalysed by acetolactate synthase I/II/III large subunit: QF092_04860, QF092_07985, QF092_09225; acetolactate synthase I/III small subunit: ilvN (QF092_04865).
- Propanoyl-CoA + Glyoxylate <=> L-erythro-3-Methylmalyl-CoA (R00934, EC 4.1.3.24). Catalysed by malyl-CoA/(S)-citramalyl-CoA lyase: QF092_14495, QF092_14520.
- L-erythro-3-Methylmalyl-CoA <=> 2-Methylfumaryl-CoA. L-erythro-3-Methylmalyl-CoA <=> 2-Methylfumaryl-CoA + H2O (R05076, EC 4.2.1.148). Catalysed by 2-methylfumaryl-CoA hydratase: QF092_08900.
- Itaconate <=> Itaconyl-CoA. ATP + Itaconate + CoA <=> ADP + Orthophosphate + Itaconyl-CoA (R02404, EC 6.2.1.5). Catalysed by succinyl-CoA synthetase alpha subunit: sucD (QF092_08950); succinyl-CoA synthetase beta subunit: sucC (QF092_08945).
- (3S)-Citramalyl-CoA <=> Pyruvate. (3S)-Citramalyl-CoA <=> Acetyl-CoA + Pyruvate (R00237, EC 4.1.3.25). Catalysed by malyl-CoA/(S)-citramalyl-CoA lyase: QF092_14495, QF092_14520.

This pathway is C5-Branched dibasic acid metabolism - Fuscovulum ytuae.
KEGG pathway fyt00660
Class: Metabolism > Carbohydrate metabolism
